FCGR3B: predicted functional interactions
Reactome functional interaction network. Organism: Homo sapiens.

- FCGR3B has a predicted functional interaction (classifier score) with FCGR3A (0.93).